L-tryptophan biosynthesis in Pseudoduganella lurida

Class: Amino-acid biosynthesis. Proteins placed by automatic annotation (unreviewed entries).

Sub-pathway: L-tryptophan from chorismate
Step 1 of 5: anthranilate synthase (EC 4.1.3.27). Genes: trpE (IP91_04839, A0A562QXL6)
  chorismate + L-glutamine = anthranilate + pyruvate + L-glutamate + H(+) [RHEA:21732]
Step 2 of 5: anthranilate phosphoribosyltransferase (EC 2.4.2.18). Genes: trpD (IP91_04841, A0A562QVL6)
  N-(5-phospho-beta-D-ribosyl)anthranilate + diphosphate = 5-phospho-alpha-D-ribose 1-diphosphate + anthranilate [RHEA:11768]
Step 3 of 5: phosphoribosylanthranilate isomerase (EC 5.3.1.24). Genes: trpF (IP91_04328, A0A562QZH6)
  N-(5-phospho-beta-D-ribosyl)anthranilate = 1-(2-carboxyphenylamino)-1-deoxy-D-ribulose 5-phosphate [RHEA:21540]
Step 4 of 5: indole-3-glycerol-phosphate synthase (EC 4.1.1.48). Genes: trpC (IP91_04843, A0A562QXD8)
  1-(2-carboxyphenylamino)-1-deoxy-D-ribulose 5-phosphate + H(+) = (1S,2R)-1-C-(indol-3-yl)glycerol 3-phosphate + CO2 + H2O [RHEA:23476]
Step 5 of 5: tryptophan synthase (EC 4.2.1.20). Genes: trpA (IP91_04330, A0A562QZI0), trpB (IP91_04329, A0A562R1A4)
  (1S,2R)-1-C-(indol-3-yl)glycerol 3-phosphate + L-serine = D-glyceraldehyde 3-phosphate + L-tryptophan + H2O [RHEA:10532]
